Glycolysis in Candidatus Endomicrobium trichonymphae Rs-D17

Genome GCF_000146025.2 (Other_Bacteria); 10 of 18 orthologous groups present.

- Pgi, Glucose-6-phosphate isomerase (COG0166; EC 5.3.1.9): H0I88_RS03020 (WP_015423427.1, 547 aa)
  alpha-D-glucose 6-phosphate = beta-D-fructose 6-phosphate
- PfkA, 6-phosphofructokinase, ATP- or PPi-dependent (COG0205; EC 2.7.1.11;EC 2.7.1.90): H0I88_RS02200 (WP_015423318.1, 320 aa), H0I88_RS04125 (WP_015423578.1, 561 aa)
  beta-D-fructose 6-phosphate + ATP = beta-D-fructose 1,6-bisphosphate + ADP + H(+); beta-D-fructose 6-phosphate + diphosphate = beta-D-fructose 1,6-bisphosphate + phosphate + H(+)
- RbsK, 6-phosphofructokinase, ribokinase family (COG0524; EC 2.7.1.11): H0I88_RS00520 (WP_015423082.1, 341 aa)
  beta-D-fructose 6-phosphate + ATP = beta-D-fructose 1,6-bisphosphate + ADP + H(+)
- Fba, Fructose bisphosphate aldolase, class II (COG0191; EC 4.1.2.13): H0I88_RS01995 (WP_015423296.1, 331 aa)
  beta-D-fructose 1,6-bisphosphate = D-glyceraldehyde 3-phosphate + dihydroxyacetone phosphate
- TpiA, Triosephosphate isomerase (COG0149; EC 5.3.1.1): H0I88_RS02230 (WP_232501239.1, 245 aa)
  D-glyceraldehyde 3-phosphate = dihydroxyacetone phosphate
- GapA, Glyceraldehyde-3-phosphate dehydrogenase (COG0057; EC 1.2.1.12): H0I88_RS01005 (WP_015423159.1, 335 aa)
  D-glyceraldehyde 3-phosphate + phosphate + NAD(+) = (2R)-3-phospho-glyceroyl phosphate + NADH + H(+)
- Pgk, 3-phosphoglycerate kinase (COG0126; EC 2.7.2.3): H0I88_RS01000 (WP_015423158.1, 416 aa)
  (2R)-3-phosphoglycerate + ATP = (2R)-3-phospho-glyceroyl phosphate + ADP
- GpmA, Phosphoglycerate mutase, BPG-dependent (COG0588; EC 5.4.2.11): H0I88_RS02455 (WP_015423350.1, 249 aa)
  (2R)-2-phosphoglycerate = (2R)-3-phosphoglycerate
- Eno, Enolase (COG0148; EC 4.2.1.11): H0I88_RS04700 (WP_015423634.1, 434 aa)
  (2R)-2-phosphoglycerate = phosphoenolpyruvate + H2O
- PykF, Pyruvate kinase (COG0469; EC 2.7.1.40): H0I88_RS05245 (WP_125267015.1, 344 aa)
  pyruvate + ATP = phosphoenolpyruvate + ADP + H(+)
Not found in this genome: Glk (COG0837), Hxk (COG5026), OxdD (COG2140), Pfk2 (COG4809), Fba1 (COG3588), FbaB (COG1830), GpmI (COG0696), ApgM (COG3635)
